One subsystem of KBase model GCF_001420995.1, a genome-scale metabolic model of Pseudonocardia sp. EC080619-01: 10 reactions and 16 genes.
The model file names no subsystems; reactions are grouped by the subsystem or pathway that their identifiers have in BiGG, VMH, KEGG or MetaCyc, so a group may be only a fragment of its pathway.

1. N-Acetyl-D-glucosamine-6-phosphate amidohydrolase, EC 3.5.1.25
   H2O + N-Acetyl-D-glucosamine 6-phosphate <-> Acetate + D-Glucosamine phosphate  (cytosol)
   Genes: AD017_RS26400

2. D-glucosamine-6-phosphate aminohydrolase (ketol isomerizing), EC 3.5.99.6
   H2O + D-Glucosamine phosphate -> NH3 + D-fructose-6-phosphate  (cytosol)
   Genes: AD017_RS26405

3. D-Glucosamine 1-phosphate 1,6-phosphomutase, EC 5.4.2.10
   D-Glucosamine1-phosphate <-> D-Glucosamine phosphate  (cytosol)
   Genes: AD017_RS17465

4. phosphoenolpyruvate:N-acetyl-D-mannosamine C-(1-carboxyvinyl)transferase (phosphate-hydrolysing, 2-carboxy-2-oxoethyl-forming), EC 2.5.1.56, 4.1.3.19
   H2O + Phosphoenolpyruvate + N-Acetyl-D-mannosamine -> Phosphate + Neu5Ac  (cytosol)
   Genes: AD017_RS12790

5. UDP-N-acetylmuramate:NADP+ oxidoreductase, EC 1.1.1.158, 1.3.1.98
   NADP + UDP-MurNAc <-> NADPH + H+ + UDP-N-acetylglucosamine enolpyruvate  (cytosol)
   Genes: AD017_RS10625

6. Phosphoenolpyruvate:UDP-N-acetyl-D-glucosamine 1-carboxyvinyl-transferase, EC 2.5.1.7
   UDP-N-acetylglucosamine + Phosphoenolpyruvate <-> Phosphate + UDP-N-acetylglucosamine enolpyruvate  (cytosol)
   Genes: AD017_RS18785

7. chitobiose N-acetylglucosaminohydrolase, EC 3.2.1.52
   H2O + Chitobiose -> 2 N-Acetyl-D-glucosamine  (cytosol)
   Genes: AD017_RS07015

8. Acetyl-CoA:D-glucosamine-1-phosphate N-acetyltransferase, EC 2.3.1.157
   Acetyl-CoA + D-Glucosamine1-phosphate -> CoA + H+ + N-Acetyl-D-glucosamine1-phosphate  (cytosol)
   Genes: AD017_RS09770

9. UTP:N-acetyl-alpha-D-glucosamine-1-phosphate uridylyltransferase, EC 2.7.7.23
   UTP + N-Acetyl-D-glucosamine1-phosphate <-> PPi + UDP-N-acetylglucosamine  (cytosol)
   Genes: AD017_RS09770

10. UDP-N-acetyl-D-glucosamine 4-epimerase, EC 5.1.3.2, 5.1.3.7
   UDP-N-acetylglucosamine <-> UDP-N-acetyl-D-galactosamine  (cytosol)
   Genes: AD017_RS19785 and AD017_RS12810 and AD017_RS08260 and AD017_RS03130 and AD017_RS15490 and AD017_RS31185 and AD017_RS09720 and AD017_RS11875

Genes: AD017_RS19785, AD017_RS12810, AD017_RS08260, AD017_RS03130, AD017_RS15490, AD017_RS31185, AD017_RS09720, AD017_RS11875, AD017_RS26400, AD017_RS12790, AD017_RS26405, AD017_RS10625, AD017_RS18785, AD017_RS07015, AD017_RS09770, AD017_RS17465

Subsystem: Amino sugar and nucleotide sugar metabolism